Organism: Pseudomonas flexibilis. Proteins placed by automatic annotation (unreviewed entries).

Sub-pathway: agmatine from L-arginine
Step 1 of 1: arginine decarboxylase (EC 4.1.1.19). Genes: speA (PT85_09385, A0A0B3BTN0)
  L-arginine + H(+) = agmatine + CO2 [RHEA:17641]

Pathway: agmatine biosynthesis (amine and polyamine biosynthesis) in Pseudomonas flexibilis.
